Polypeptide chain elongation in Thermogemmatispora aurantia

Class: Protein biosynthesis. Proteins placed by automatic annotation (unreviewed entries).

Other members. Genes: efp (KTAU_01100, A0A5J4K3X7)
